L-methionine biosynthesis via salvage pathway in Shewanella algae

Class: Amino-acid biosynthesis. Proteins placed by automatic annotation (unreviewed entries).

Sub-pathway: S-methyl-5-thio-alpha-D-ribose 1-phosphate from S-methyl-5'-thioadenosine (hydrolase route)
Step 1 of 2: adenosylhomocysteine nucleosidase (EC 3.2.2.9); methylthioadenosine nucleosidase (EC 3.2.2.16). Genes: mtnN_2 (NCTC10738_02880, A0A380AJB3)
  S-methyl-5'-thioadenosine + H2O = 5-(methylsulfanyl)-D-ribose + adenine [RHEA:13617]
  S-adenosyl-L-homocysteine + H2O = S-(5-deoxy-D-ribos-5-yl)-L-homocysteine + adenine [RHEA:17805]
  5'-deoxyadenosine + H2O = 5-deoxy-D-ribose + adenine [RHEA:29859]

Sub-pathway: L-methionine from S-methyl-5-thio-alpha-D-ribose 1-phosphate
Step 3 of 6: acireductone synthase (EC 3.1.3.77). Genes: mtnC (NCTC10738_01518, A0A379ZFM8)
  5-methylsulfanyl-2,3-dioxopentyl phosphate + H2O = 1,2-dihydroxy-5-(methylsulfanyl)pent-1-en-3-one + phosphate [RHEA:21700]
